Phosphatidylserine biosynthesis in Phascolarctos cinereus

Class: Phospholipid metabolism. Proteins placed by automatic annotation (unreviewed entries).

Member: L-serine-phosphatidylethanolamine phosphatidyltransferase (EC 2.7.8.29). Genes: PTDSS2 (A0A6P5JLH9)
  a 1,2-diacyl-sn-glycero-3-phosphoethanolamine + L-serine = a 1,2-diacyl-sn-glycero-3-phospho-L-serine + ethanolamine [RHEA:27606]
  1-hexadecanoyl-2-(4Z,7Z,10Z,13Z,16Z,19Z-docosahexaenoyl)-sn-glycero-3-phosphoethanolamine + L-serine = 1-hexadecanoyl-2-(4Z,7Z,10Z,13Z,16Z,19Z-docosahexaenoyl)-sn-glycero-3-phosphoserine + ethanolamine [RHEA:41488]
  1-(1Z-octadecenyl)-2-(4Z,7Z,10Z,13Z,16Z,19Z-docosahexaenoyl)-sn-glycero-3-phosphoethanolamine + L-serine = 1-(1Z-octadecenyl)-2-(4Z,7Z,10Z,13Z,16Z,19Z-docosahexaenoyl)-sn-glycero-3-phospho-L-serine + ethanolamine [RHEA:41496]
  1-hexadecanoyl-2-(9Z-octadecenoyl)-sn-glycero-3-phosphoethanolamine + L-serine = 1-hexadecanoyl-2-(9Z-octadecenoyl)-sn-glycero-3-phospho-L-serine + ethanolamine [RHEA:41484]
  1-octadecanoyl-2-(4Z,7Z,10Z,13Z,16Z,19Z-docosahexaenoyl)-sn-glycero-3-phosphoethanolamine + L-serine = 1-octadecanoyl-2-(4Z,7Z,10Z,13Z,16Z,19Z-docosahexaenoyl)-sn-glycero-3-phosphoserine + ethanolamine [RHEA:41492]
  1-octadecanoyl-2-(9Z-octadecenoyl)-sn-glycero-3-phosphoethanolamine + L-serine = 1-octadecanoyl-2-(9Z-octadecenoyl)-sn-glycero-3-phospho-L-serine + ethanolamine [RHEA:40795]
  1-octadecanoyl-2-(5Z,8Z,11Z,14Z)-eicosatetraenoyl-sn-glycero-3-phosphoethanolamine + L-serine = 1-octadecanoyl-2-(5Z,8Z,11Z,14Z)-eicosatetraenoyl-sn-glycero-3-phosphoserine + ethanolamine [RHEA:41500]
  1-(1Z-octadecenyl)-2-(9Z-octadecenoyl)-sn-glycero-3-phosphoethanolamine + L-serine = 1-(1Z-octadecenyl)-2-(9Z-octadecenoyl)-sn-glycero-3-phospho-L-serine + ethanolamine [RHEA:41600]
  1-(1Z-octadecenyl)-2-(5Z,8Z,11Z,14Z- eicosatetraenoyl)-sn-glycero-3-phosphoethanolamine + L-serine = 1-(1Z-octadecenyl)-2-(5Z,8Z,11Z,14Z-eicosatetraenoyl)-sn-glycero-3-phospho-L-serine + ethanolamine [RHEA:41604]
Member: L-serine-phosphatidylethanolamine phosphatidyltransferase (EC 2.7.8.29). Genes: PTDSS2 (A0A6P5JVG2)
  a 1,2-diacyl-sn-glycero-3-phosphoethanolamine + L-serine = a 1,2-diacyl-sn-glycero-3-phospho-L-serine + ethanolamine [RHEA:27606]
  1-octadecanoyl-2-(4Z,7Z,10Z,13Z,16Z,19Z-docosahexaenoyl)-sn-glycero-3-phosphoethanolamine + L-serine = 1-octadecanoyl-2-(4Z,7Z,10Z,13Z,16Z,19Z-docosahexaenoyl)-sn-glycero-3-phosphoserine + ethanolamine [RHEA:41492]
  1-hexadecanoyl-2-(4Z,7Z,10Z,13Z,16Z,19Z-docosahexaenoyl)-sn-glycero-3-phosphoethanolamine + L-serine = 1-hexadecanoyl-2-(4Z,7Z,10Z,13Z,16Z,19Z-docosahexaenoyl)-sn-glycero-3-phosphoserine + ethanolamine [RHEA:41488]
  1-hexadecanoyl-2-(9Z-octadecenoyl)-sn-glycero-3-phosphoethanolamine + L-serine = 1-hexadecanoyl-2-(9Z-octadecenoyl)-sn-glycero-3-phospho-L-serine + ethanolamine [RHEA:41484]
  1-(1Z-octadecenyl)-2-(5Z,8Z,11Z,14Z- eicosatetraenoyl)-sn-glycero-3-phosphoethanolamine + L-serine = 1-(1Z-octadecenyl)-2-(5Z,8Z,11Z,14Z-eicosatetraenoyl)-sn-glycero-3-phospho-L-serine + ethanolamine [RHEA:41604]
  1-(1Z-octadecenyl)-2-(4Z,7Z,10Z,13Z,16Z,19Z-docosahexaenoyl)-sn-glycero-3-phosphoethanolamine + L-serine = 1-(1Z-octadecenyl)-2-(4Z,7Z,10Z,13Z,16Z,19Z-docosahexaenoyl)-sn-glycero-3-phospho-L-serine + ethanolamine [RHEA:41496]
  1-octadecanoyl-2-(5Z,8Z,11Z,14Z)-eicosatetraenoyl-sn-glycero-3-phosphoethanolamine + L-serine = 1-octadecanoyl-2-(5Z,8Z,11Z,14Z)-eicosatetraenoyl-sn-glycero-3-phosphoserine + ethanolamine [RHEA:41500]
  1-octadecanoyl-2-(9Z-octadecenoyl)-sn-glycero-3-phosphoethanolamine + L-serine = 1-octadecanoyl-2-(9Z-octadecenoyl)-sn-glycero-3-phospho-L-serine + ethanolamine [RHEA:40795]
  1-(1Z-octadecenyl)-2-(9Z-octadecenoyl)-sn-glycero-3-phosphoethanolamine + L-serine = 1-(1Z-octadecenyl)-2-(9Z-octadecenoyl)-sn-glycero-3-phospho-L-serine + ethanolamine [RHEA:41600]
Member: L-serine-phosphatidylethanolamine phosphatidyltransferase (EC 2.7.8.29). Genes: PTDSS1 (A0A6P5IQV4)
  a 1,2-diacyl-sn-glycero-3-phosphoethanolamine + L-serine = a 1,2-diacyl-sn-glycero-3-phospho-L-serine + ethanolamine [RHEA:27606]
  a 1,2-diacyl-sn-glycero-3-phosphocholine + L-serine = a 1,2-diacyl-sn-glycero-3-phospho-L-serine + choline [RHEA:45088]
